# Phosphotransferase system (PTS) - Halorubrum sp. PV6
KEGG pathway halp02060
Organism: Halorubrum sp. PV6 (Prokaryotes > Archaea > Methanobacteriota > Halorubrum)
Derived from the reference map by orthology, which does not show that the pathway is active here.
Only part of this genome's gene assignments is listed here.
Class: Environmental Information Processing > Membrane transport

Genes:
- ptsP (DOS48_07020): phosphoenolpyruvate--protein phosphotransferase [K08483; EC 2.7.3.9]
